Lipid A biosynthesis in Scandinavium goeteborgense CCUG 66741

Genome GCF_003935895.2 (Gammaproteobacteria); 9 of 9 orthologous groups present.

- LpxA, Acyl-[acyl carrier protein]--UDP-N-acetylglucosamine O-acyltransferase (COG1043; EC 2.3.1.129): A8O29_RS09125 (WP_125353786.1, 263 aa), A8O29_RS18700 (WP_110510850.1, 262 aa)
- LpxC, UDP-3-O-acyl-N-acetylglucosamine deacetylase (COG0774; EC 3.5.1.108): A8O29_RS19125 (WP_110510771.1, 305 aa)
- LpxD, UDP-3-O-[3-hydroxymyristoyl] glucosamine N-acyltransferase (COG1044; EC 2.3.1.191): A8O29_RS18710 (WP_125352699.1, 341 aa)
- LpxB, Lipid A disaccharide synthetase (COG0763; EC 2.4.1.182): A8O29_RS18695 (WP_125352701.1, 381 aa)
- LpxK, Tetraacyldisaccharide-1-P 4'-kinase (Lipid A 4'-kinase) (COG1663; EC 2.7.1.130): A8O29_RS14975 (WP_125353888.1, 326 aa)
- KdsA, 3-deoxy-D-manno-octulosonic acid (KDO) 8-phosphate synthase (COG2877; EC 2.5.1.55): A8O29_RS09875 (WP_125352965.1, 284 aa)
- KdsB, CMP-2-keto-3-deoxyoctulosonic acid synthetase (COG1212; EC 2.7.7.38): A8O29_RS14960 (WP_110509896.1, 248 aa)
- KdtA, 3-deoxy-D-manno-octulosonic-acid transferase (COG1519; EC 2.4.99.12;EC 2.4.99.13): A8O29_RS01100 (WP_125354661.1, 424 aa)
- LpxP, Palmitoleoyl-ACP: Kdo2-lipid-IV acyltransferase (COG1560; EC 2.3.1.242): A8O29_RS09225 (WP_174081288.1, 324 aa), A8O29_RS10270 (WP_125353143.1, 304 aa), A8O29_RS14415 (WP_125353776.1, 307 aa)
